Organism: Oceanicola granulosus HTCC2516. Proteins placed by automatic annotation (unreviewed entries).

Other members. Genes: efp (OG2516_10361, Q2CKD1)

Pathway: polypeptide chain elongation (protein biosynthesis) in Oceanicola granulosus HTCC2516.
